Path2Models BMID000000141455: Chloroalkane and chloroalkene degradation
Organism: Apis mellifera
5 reactions and 3 genes.
The model assigns no subsystems; reactions are grouped by the KEGG pathway of their KEGG reaction, so a group may be only a fragment of its pathway. Arrows are two-way because the pipeline did not curate directions.

1. trans-3-Chloro-2-propene-1-ol:NAD+ oxidoreductase, EC 1.1.1.1
   H(+) + NADH(2-) + trans-3-Chloroallyl aldehyde <-> 3-chloroprop-2-en-1-ol + NAD(+)  (intracellular)
   Genes: Fdh

2. cis-3-chloro-2-propene-1-ol:NAD+ oxidoreductase, EC 1.1.1.1
   H(+) + NADH(2-) + cis-3-Chloroallyl aldehyde <-> cis-3-chloroprop-2-en-1-ol + NAD(+)  (intracellular)
   Genes: Fdh

3. Chloroacetaldehyde:NAD+ oxidoreductase, EC 1.2.1.-, 1.2.1.3
   2 H(+) + NADH(2-) + chloroacetate <-> chloroacetaldehyde + H2O + NAD(+)  (intracellular)
   Genes: LOC408559 or Aldh

4. R05237, EC 1.2.1.3
   H2O + trans-3-Chloroallyl aldehyde <-> 2 H(+) + 3-chloroacrylate  (intracellular)
   Genes: LOC408559 or Aldh

5. R05238, EC 1.2.1.3
   H2O + cis-3-Chloroallyl aldehyde <-> 2 H(+) + cis-3-Chloroacrylic acid  (intracellular)
   Genes: LOC408559 or Aldh